Organism: Kushneria konosiri. Proteins placed by automatic annotation (unreviewed entries).

Sub-pathway: 2-hydroxy-3-oxobutyl phosphate from D-ribulose 5-phosphate
Step 1 of 1: 3,4-dihydroxy-2-butanone-4-phosphate synthase (EC 4.1.99.12). Genes: ribB (B9G99_01550, A0A2Z2H3F8), ribB (B9G99_09075, A0A2Z2H6T7)
  D-ribulose 5-phosphate = (2S)-2-hydroxy-3-oxobutyl phosphate + formate + H(+) [RHEA:18457]

Sub-pathway: 5-amino-6-(D-ribitylamino)uracil from GTP
Step 1 of 4: GTP cyclohydrolase II (EC 3.5.4.25). Genes: ribA (B9G99_07170, A0A2Z2H5M5)
  GTP + 4 H2O = 2,5-diamino-6-hydroxy-4-(5-phosphoribosylamino)-pyrimidine + formate + 2 phosphate + 3 H(+) [RHEA:23704]

Sub-pathway: riboflavin from 2-hydroxy-3-oxobutyl phosphate and 5-amino-6-(D-ribitylamino)uracil
Step 1 of 2: 6,7-dimethyl-8-ribityllumazine synthase (EC 2.5.1.78). Genes: ribH (B9G99_01545, A0A2Z2H3N1)
  (2S)-2-hydroxy-3-oxobutyl phosphate + 5-amino-6-(D-ribitylamino)uracil = 6,7-dimethyl-8-(1-D-ribityl)lumazine + phosphate + 2 H2O + H(+) [RHEA:26152]

Not placed at a step:
Other members. Genes: B9G99_01555 (A0A2Z2H8W9)

Pathway: riboflavin biosynthesis (cofactor biosynthesis) in Kushneria konosiri.
